Organism: Natranaerovirga hydrolytica. Proteins placed by automatic annotation (unreviewed entries).

Sub-pathway: D-alanine from L-alanine
Step 1 of 1: alanine racemase (EC 5.1.1.1). Genes: EDC19_2038 (A0A4R1MLY5), EDC19_0420 (A0A4R1N1Y9)
  L-alanine = D-alanine [RHEA:20249]

Pathway: D-alanine biosynthesis (amino-acid biosynthesis) in Natranaerovirga hydrolytica.
